FMN biosynthesis in Novosphingobium sediminis

Class: Cofactor biosynthesis. Proteins placed by automatic annotation (unreviewed entries).

Sub-pathway: FMN from riboflavin (ATP route)
Step 1 of 1: riboflavin kinase (EC 2.7.1.26); FAD synthase (EC 2.7.7.2). Genes: NSE01_21030 (A0A512AKR5)
  riboflavin + ATP = FMN + ADP + H(+) [RHEA:14357]
  FMN + ATP + H(+) = FAD + diphosphate [RHEA:17237]
